Riboflavin biosynthesis in Pimelobacter simplex

Class: Cofactor biosynthesis. Proteins placed by automatic annotation (unreviewed entries).

Sub-pathway: 2-hydroxy-3-oxobutyl phosphate from D-ribulose 5-phosphate
Step 1 of 1: 3,4-dihydroxy-2-butanone-4-phosphate synthase (EC 4.1.99.12); GTP cyclohydrolase II (EC 3.5.4.25). Genes: ribA (KR76_12370, A0A0A1DIY3)
  D-ribulose 5-phosphate = (2S)-2-hydroxy-3-oxobutyl phosphate + formate + H(+) [RHEA:18457]
  GTP + 4 H2O = 2,5-diamino-6-hydroxy-4-(5-phosphoribosylamino)-pyrimidine + formate + 2 phosphate + 3 H(+) [RHEA:23704]

Sub-pathway: 5-amino-6-(D-ribitylamino)uracil from GTP
Step 1 of 4: GTP cyclohydrolase II (EC 3.5.4.25). Genes: KR76_26255 (A0A0A1DS07)
  GTP + 4 H2O = 2,5-diamino-6-hydroxy-4-(5-phosphoribosylamino)-pyrimidine + formate + 2 phosphate + 3 H(+) [RHEA:23704]
Step 2 of 4: diaminohydroxyphosphoribosylaminopyrimidine deaminase (EC 3.5.4.26); 5-amino-6-(5-phosphoribosylamino)uracil reductase (EC 1.1.1.193). Genes: KR76_12360 (A0A0A1DR41)
  2,5-diamino-6-hydroxy-4-(5-phosphoribosylamino)-pyrimidine + H2O + H(+) = 5-amino-6-(5-phospho-D-ribosylamino)uracil + NH4(+) [RHEA:21868]
  5-amino-6-(5-phospho-D-ribitylamino)uracil + NADP(+) = 5-amino-6-(5-phospho-D-ribosylamino)uracil + NADPH + H(+) [RHEA:17845]

Sub-pathway: riboflavin from 2-hydroxy-3-oxobutyl phosphate and 5-amino-6-(D-ribitylamino)uracil
Step 1 of 2: 6,7-dimethyl-8-ribityllumazine synthase (EC 2.5.1.78). Genes: ribH (KR76_12375, A0A0A1DL26), KR76_19745 (A0A0A1DM16)
  (2S)-2-hydroxy-3-oxobutyl phosphate + 5-amino-6-(D-ribitylamino)uracil = 6,7-dimethyl-8-(1-D-ribityl)lumazine + phosphate + 2 H2O + H(+) [RHEA:26152]
